Organism: Billgrantia tianxiuensis. Proteins placed by automatic annotation (unreviewed entries).

Member: methylisocitrate lyase (EC 4.1.3.30). Genes: prpB (EKK97_15995, A0A6I6SSV5)
  (2S,3R)-3-hydroxybutane-1,2,3-tricarboxylate = pyruvate + succinate [RHEA:16809]
Member: 2-methylcitrate dehydratase (EC 4.2.1.79). Genes: prpD (EKK97_15975, A0A6I6SQ94)
  (2S,3S)-2-methylcitrate = 2-methyl-cis-aconitate + H2O [RHEA:17725]

Pathway: propanoate degradation (organic acid metabolism) in Billgrantia tianxiuensis.
